Cell wall organisation > hemicellulose > xyloglucan > modification and degradation > 1,6-alpha-xylosidase
Eragrostis curvula, MapMan bin assignment (PLAZA 5.0)

Identifier: 21.2.1.2.5
Parent bin: Cell wall organisation > hemicellulose > xyloglucan > modification and degradation

Genes assigned to this bin (1):
- EJB05_31768
